Citric acid cycle in Paeniclostridium sordellii W2945
Subsystem of AGORA2 Paeniclostridium sordellii W2945, a genome-scale metabolic model of Paeniclostridium sordellii W2945, version 2.01. It holds 12 reactions and 11 genes.
Reactions are grouped by the subsystem they have in other AGORA2 strains.

1. 2-oxoglutarate synthase (irreversible) (OOR2)
   CO2 + Reduced ferredoxin + Succinyl-CoA -> 2-Oxoglutarate + CoA + Oxidized ferredoxin + H+  (cytoplasm)
   Genes: Paeniclostridium_sordellii_W2945__.RAST.CDS.2852 or Paeniclostridium_sordellii_W2945__.RAST.CDS.2588 or Paeniclostridium_sordellii_W2945__.RAST.CDS.2854 or Paeniclostridium_sordellii_W2945__.RAST.CDS.2586 or Paeniclostridium_sordellii_W2945__.RAST.CDS.2853 or Paeniclostridium_sordellii_W2945__.RAST.CDS.2587 or Paeniclostridium_sordellii_W2945__.RAST.CDS.2851 or Paeniclostridium_sordellii_W2945__.RAST.CDS.2589

2. succinate dehyrdogenase (SUCD4), EC 1.3.99.1
   FADH2 + Ubiquinone-8 <-> FAD + Ubiquinol-8  (cytoplasm)

3. Aconitase (ACONT), EC 4.2.1.3
   Citrate <-> Isocitrate  (cytoplasm)

4. Isocitrate Dehydrogenase (NADP) (ICDHy), EC 1.1.1.42
   Isocitrate + NADP+ -> 2-Oxoglutarate + CO2 + NADPH  (cytoplasm)

5. citrate synthase (CS), EC 2.3.3.1, 2.3.3.16, 2.3.3.3
   Acetyl-CoA + H2O + Oxaloacetate -> Citrate + CoA + H+  (cytoplasm)

6. fumarate reductase (FRD3), EC 1.3.99.1
   2-Demethylmenaquinol 8 + Fumarate -> 2-Demethylmenaquinone 8 + Succinate  (cytoplasm)

7. succinate dehydrogenase (SUCD1), EC 1.3.5.2
   FAD + Succinate <-> FADH2 + Fumarate  (cytoplasm)

8. fumarate reductase (FRD7), EC 1.3.99.1
   Fumarate + Ubiquinol-8 -> Ubiquinone-8 + Succinate  (cytoplasm)

9. succinate dehydrogenase (irreversible) (SUCDi), EC 1.3.5.2
   Ubiquinone-8 + Succinate -> Fumarate + Ubiquinol-8  (cytoplasm)

10. Fumarase (FUM), EC 4.2.1.2
   Fumarate + H2O <-> L-malate  (cytoplasm)
   Genes: Paeniclostridium_sordellii_W2945__.RAST.CDS.3395 or Paeniclostridium_sordellii_W2945__.RAST.CDS.3396

11. Malate Dehydrogenase (MDH), EC 1.1.1.299, 1.1.1.37
   L-malate + NAD+ <-> H+ + NADH + Oxaloacetate  (cytoplasm)

12. phosphoenolpyruvate carboxykinase (PPCKr), EC 4.1.1.49
   ATP + Oxaloacetate <-> ADP + CO2 + Phosphoenolpyruvate  (cytoplasm)
   Genes: Paeniclostridium_sordellii_W2945__.RAST.CDS.549